Glycolysis in Duganella rivi

Class: Carbohydrate degradation. Proteins placed by automatic annotation (unreviewed entries).

Sub-pathway: D-glyceraldehyde 3-phosphate and glycerone phosphate from D-glucose
Step 2 of 4: glucose-6-phosphate isomerase (EC 5.3.1.9). Genes: pgi (GTP45_16695, A0A7X4GRQ5)
  alpha-D-glucose 6-phosphate = beta-D-fructose 6-phosphate [RHEA:11816]
Step 3 of 4: diphosphate--fructose-6-phosphate 1-phosphotransferase (EC 2.7.1.90). Genes: pfp (GTP45_24100, A0A7X4KD43)
  beta-D-fructose 6-phosphate + diphosphate = beta-D-fructose 1,6-bisphosphate + phosphate + H(+) [RHEA:13613]
Step 4 of 4: fructose-bisphosphate aldolase (EC 4.1.2.13). Genes: GTP45_24235 (A0A7X4GUQ7)
  beta-D-fructose 1,6-bisphosphate = D-glyceraldehyde 3-phosphate + dihydroxyacetone phosphate [RHEA:14729]

Sub-pathway: D-glyceraldehyde 3-phosphate from glycerone phosphate
Step 1 of 1: triose-phosphate isomerase (EC 5.3.1.1). Genes: tpiA (GTP45_06340, A0A7X4GNV9)
  D-glyceraldehyde 3-phosphate = dihydroxyacetone phosphate [RHEA:18585]

Sub-pathway: pyruvate from D-glyceraldehyde 3-phosphate
Step 2 of 5: phosphoglycerate kinase (EC 2.7.2.3). Genes: pgk (GTP45_24225, A0A7X4GVJ4)
  (2R)-3-phosphoglycerate + ATP = (2R)-3-phospho-glyceroyl phosphate + ADP [RHEA:14801]
Step 3 of 5: phosphoglycerate mutase (2,3-diphosphoglycerate-dependent) (EC 5.4.2.11); phosphoglycerate mutase (2,3-diphosphoglycerate-independent) (EC 5.4.2.12). Genes: gpmA (GTP45_20625, A0A7X4GU98)
  (2R)-2-phosphoglycerate = (2R)-3-phosphoglycerate [RHEA:15901]
Step 4 of 5: phosphopyruvate hydratase (EC 4.2.1.11). Genes: eno (GTP45_16430, A0A7X4GSI4)
  (2R)-2-phosphoglycerate = phosphoenolpyruvate + H2O [RHEA:10164]
Step 5 of 5: pyruvate kinase (EC 2.7.1.40). Genes: pyk (GTP45_24230, A0A7X4GWC5)
  pyruvate + ATP = phosphoenolpyruvate + ADP + H(+) [RHEA:18157]
